AMP biosynthesis via de novo pathway in Porphyromonas macacae

Class: Purine metabolism. Proteins placed by automatic annotation (unreviewed entries).

Sub-pathway: AMP from IMP
Step 1 of 2: adenylosuccinate synthase (EC 6.3.4.4). Genes: purA (HQ47_09075, A0A0A2E969)
  IMP + L-aspartate + GTP = N(6)-(1,2-dicarboxyethyl)-AMP + GDP + phosphate + 2 H(+) [RHEA:15753]
Step 2 of 2: adenylosuccinate lyase (EC 4.3.2.2). Genes: HQ47_02620 (A0A0A2E7H0)
  (2S)-2-[5-amino-1-(5-phospho-beta-D-ribosyl)imidazole-4-carboxamido]succinate = 5-amino-1-(5-phospho-beta-D-ribosyl)imidazole-4-carboxamide + fumarate [RHEA:23920]
  N(6)-(1,2-dicarboxyethyl)-AMP = fumarate + AMP [RHEA:16853]
